# RNA processing > RNA modification > acetylation

Organism: Glycine max
Source: MapMan bin assignment (PLAZA 5.0)

RNA processing > RNA modification > acetylation > tRNA/rRNA cytidine acetyltransferase (3):
LOC100788187 LOC100798712 LOC100812924

RNA processing > RNA modification > acetylation > adaptor protein (2):
LOC100776466 LOC100812892

Identifier: 16.5.9
Parent bin: RNA processing > RNA modification
Child terms with annotated genes: RNA processing > RNA modification > acetylation > tRNA/rRNA cytidine acetyltransferase (3); RNA processing > RNA modification > acetylation > adaptor protein (2)
